Glycerophospholipid metabolism - Treponema socranskii subsp. buccale
KEGG pathway tsk00564
Organism: Treponema socranskii subsp. buccale (Prokaryotes > Bacteria > Spirochaetota > Treponema)
The steps and any description are KEGG's general ones. This genome's genes are matched to them by orthology.
Class: Metabolism > Lipid metabolism

## Reactions
- Phosphatidate => CDP-diacylglycerol. CTP + Phosphatidate <=> Diphosphate + CDP-diacylglycerol (R01799, EC 2.7.7.41). Catalysed by phosphatidate cytidylyltransferase: HRI97_05775.
- sn-Glycero-3-phosphocholine => sn-Glycerol 3-phosphate + Choline. sn-Glycero-3-phosphocholine + H2O <=> Choline + sn-Glycerol 3-phosphate (R01030, EC 3.1.4.46). Catalysed by glycerophosphoryl diester phosphodiesterase: HRI97_00510.
- sn-Glycerol 3-phosphate <=> Glycerone phosphate. sn-Glycerol 3-phosphate + NAD+ <=> Glycerone phosphate + NADH + H+ (R00842, EC 1.1.1.94). Catalysed by glycerol-3-phosphate dehydrogenase (NAD(P)+): HRI97_09565.
- 1-Acyl-sn-glycerol 3-phosphate => Phosphatidate. Phosphatidate + CoA <=> 1-Acyl-sn-glycerol 3-phosphate + Acyl-CoA (R02241, EC 2.3.1.51). Catalysed by 1-acyl-sn-glycerol-3-phosphate acyltransferase: HRI97_09795.
- sn-Glycerol 3-phosphate <=> Glycerone phosphate. sn-Glycerol 3-phosphate + NADP+ <=> Glycerone phosphate + NADPH + H+ (R00844, EC 1.1.1.94). Catalysed by glycerol-3-phosphate dehydrogenase (NAD(P)+): HRI97_09565.
- sn-Glycerol 3-phosphate <=> Glycerone phosphate. sn-Glycerol 3-phosphate + FAD <=> Glycerone phosphate + FADH2 (R00848, EC 1.1.5.3). Catalysed by glycerol-3-phosphate dehydrogenase: HRI97_01710.
- sn-Glycero-3-phosphoethanolamine => Ethanolamine + sn-Glycerol 3-phosphate. sn-Glycero-3-phosphoethanolamine + H2O <=> Ethanolamine + sn-Glycerol 3-phosphate (R01470, EC 3.1.4.46). Catalysed by glycerophosphoryl diester phosphodiesterase: HRI97_00510.
